Organism: Prasinoderma coloniale
Source: MapMan bin assignment (PLAZA 5.0)

Ubiquitin adaptor protein (1):
PRCOL_00005131

Deubiquitination (2):
PRCOL_00007236 PRCOL_00001562

MapMan bin: Vesicle trafficking > endocytic trafficking > ubiquitylated cargo adaptation
Identifier: 22.4.3
Parent bin: Vesicle trafficking > endocytic trafficking
Child terms with annotated genes: Vesicle trafficking > endocytic trafficking > ubiquitylated cargo adaptation > ubiquitin adaptor protein (TOL) (1); Vesicle trafficking > endocytic trafficking > ubiquitylated cargo adaptation > cargo deubiquitination (2)
